Mycolic acid biosynthesis in Xylanimonas protaetiae

Class: Lipid metabolism. Proteins placed by automatic annotation (unreviewed entries).

Member: enoyl-[acyl-carrier-protein] reductase (NADH) (EC 1.3.1.9). Genes: fabI (ET471_12825, A0A4P6FBF1)
  a 2,3-saturated acyl-[ACP] + NAD(+) = a (2E)-enoyl-[ACP] + NADH + H(+) [RHEA:10240]
